Organism: Deinococcus arcticus. Proteins placed by automatic annotation (unreviewed entries).

Member: ribonucleoside-diphosphate reductase (EC 1.17.4.1). Genes: C8263_17155 (A0A2T3W3W6), C8263_01115 (A0A2T3WCM6)
  a 2'-deoxyribonucleoside 5'-diphosphate + [thioredoxin]-disulfide + H2O = a ribonucleoside 5'-diphosphate + [thioredoxin]-dithiol [RHEA:23252]
Other members. Genes: C8263_01110 (A0A2T3WCL8)

Pathway: DNA replication (genetic information processing) in Deinococcus arcticus.
